Pyrimidine biosynthesis in Thioploca ingrica

Genome GCA_000828835.1 (Gammaproteobacteria); 10 of 10 orthologous groups present.

- PyrB, Asparta (COG0540; Hte carbamoyltransferase, catalytic subunit): THII_0647 (BAP54944.1, 323 aa)
- PyrC, Dihydroorotase (COG0418; EC 3.5.2.3): THII_0068 (BAP54365.1, 346 aa)
  (S)-dihydroorotate + H2O = N-carbamoyl-L-aspartate + H(+)
- AllB, Dihydroorotase (COG0044; EC 3.5.2.3): THII_0646 (BAP54943.1, 426 aa)
  (S)-dihydroorotate + H2O = N-carbamoyl-L-aspartate + H(+)
- PyrD, Dihydroorotate dehydrogenase (COG0167; EC 1.3.5.2): THII_3724 (BAP58021.1, 349 aa)
  (S)-dihydroorotate + a quinone = orotate + a quinol
- PyrE, Orotate phosphoribosyltransferase (COG0461; EC 2.4.2.10): THII_1920 (BAP56217.1, 214 aa)
  orotidine 5'-phosphate + diphosphate = orotate + 5-phospho-alpha-D-ribose 1-diphosphate
- PyrF, Orotidine-5'-phosphate decarboxylase (COG0284; EC 4.1.1.23): THII_0038 (BAP54335.1, 238 aa)
  orotidine 5'-phosphate + H(+) = UMP + CO2
- Adk, Adenylate kinase (COG0563; EC 2.7.4.3): THII_2611 (BAP56908.1, 217 aa)
  AMP + ATP = 2 ADP
- PyrH, Uridylate kinase (COG0528; EC 2.7.4.22): THII_1745 (BAP56042.1, 242 aa)
  UMP + ATP = UDP + ADP
- Ndk, Nucleoside diphosphate kinase (COG0105; EC 2.7.4.6): THII_1397 (BAP55694.1, 143 aa)
  (1) a ribonucleoside 5'-diphosphate + ATP = a ribonucleoside 5'-triphosphate + ADP. (2) a 2'-deoxyribonucleoside 5'-diphosphate + ATP = a 2'-deoxyribonucleoside 5'-triphosphate + ADP
- PyrG, CTP synthase (UTP-ammonia lyase) (COG0504; EC 6.3.4.2): THII_2913 (BAP57210.1, 544 aa)
  UTP + L-glutamine + ATP + H2O = CTP + L-glutamate + ADP + phosphate + 2 H(+)
